# Protein translocation > endoplasmic reticulum > co-translational insertion system > accessory component Sec62

Organism: Solanum tuberosum
Source: MapMan bin assignment (PLAZA 5.0)

Genes assigned to this bin (2):
- LOC102595104 (uncharacterized LOC102595104)
- PGSC0003DMG400007339

Identifier: 23.3.1.4
Parent bin: Protein translocation > endoplasmic reticulum > co-translational insertion system
